EMBL GEMs Gordonia araii NBRC 100433: Carbohydrates and related molecules
Organism: Gordonia araii NBRC 100433
5 reactions and 1 gene.
The model file names no subsystems; reactions are grouped by the subsystem or pathway that their identifiers have in BiGG, VMH, KEGG or MetaCyc, so a group may be only a fragment of its pathway.

reaction | equation | compartment | EC | gene rule | PMID
Aldehyde dehydrogenase  propanal  NAD | H2O + NAD+ + Propanal => 2 H+ + NADH + Propionate (n-C3:0) | cytosol | - | WP_007322897.1 | -
Aldehyde dehydrogenase  aminoacetaldehyde  NAD | H2O + NAD+ + Aminoacetaldehyde => Glycine + H+ + NADH | cytosol | - | WP_007322897.1 | -
Aldehyde dehydrogenase  hexanal  NAD | H2O + NAD+ + Hexanal => 2 H+ + Hexanoate (n-C6:0) + NADH | cytosol | 1.2.1.3, 1.2.1.36, 1.2.1.48 | WP_007322897.1 | -
Inositol catabolic reactions  lumped | ATP + 2-Inosose => ADP + Dihydroxyacetone phosphate + 2 H+ + Malonate semialdehyde | cytosol | - | - | -
B phosphoglucomutase | Beta D glucose 6 phosphate <=> Beta D Glucose 1 phosphate | cytosol | 5.4.2.6 | - | -